RNA biosynthesis > transcriptional regulation > Homeobox  transcription factor superfamily > transcription factor (BEL)
Digitaria exilis, MapMan bin assignment (PLAZA 5.0)

Identifier: 15.5.3.5
Parent bin: RNA biosynthesis > transcriptional regulation > Homeobox  transcription factor superfamily

Genes assigned to this bin (24):
- Dexi9A01G0013380
- Dexi9A01G0046160
- Dexi9A01G0030430
- Dexi4A01G0015450
- Dexi4B01G0000600
- Dexi3A01G0022060
- Dexi9B01G0009580
- Dexi4B01G0015370
- Dexi4A01G0000500
- Dexi3B01G0022760
- Dexi9B01G0015140
- Dexi1B01G0009350
- Dexi9B01G0045470
- Dexi3A01G0036550
- Dexi9A01G0010020
- Dexi9B01G0029330
- Dexi5A01G0032490
- Dexi9B01G0048070
- Dexi9A01G0048650
- Dexi8B01G0003270
- Dexi8A01G0003780
- Dexi5B01G0032660
- Dexi9B01G0015130
- Dexi1A01G0009820
